AGORA2 Propionibacterium namnetense SK182B JCVI: Vitamin B6 metabolism
Organism: Propionibacterium namnetense SK182B JCVI
8 reactions and 10 genes.
Reactions are grouped by the subsystem they have in other AGORA2 strains.

- D-Erythrose 4-phosphate + Water + Nicotinamide adenine dinucleotide ⇌ 4-Phospho-D-erythronate + 2 proton + Nicotinamide adenine dinucleotide - reduced in the cytoplasm. Erythrose 4-phosphate dehydrogenase (EC 1.2.1.72), encoded by 1051006.4.671.peg.
- 4-Phospho-D-erythronate + Nicotinamide adenine dinucleotide ⇌ proton + Nicotinamide adenine dinucleotide - reduced + 2-Oxo-3-hydroxy-4-phosphobutanoate in the cytoplasm. Erythronate 4-phosphate (4per) dehydrogenase (EC 1.1.1.290), encoded by 1051006.4.1405_4.peg or 1051006.4.238_4.peg or 1051006.4.977_4.peg or 1051006.4.978_4.peg.
- L-glutamate + 2-Oxo-3-hydroxy-4-phosphobutanoate ⇌ 2-Oxoglutarate + O-Phospho-4-hydroxy-L-threonine in the cytoplasm. O-Phospho-4-hydroxy-L-threonine:2-oxoglutarate aminotransferase (EC 2.6.1.52), encoded by 1051006.4.1497.peg.
- Water + O-Phospho-4-hydroxy-L-threonine → 4-Hydroxy-L-threonine + hydrogenphosphate in the cytoplasm. 4-Hydroxy-L-threonine synthase (EC 4.2.3.1), encoded by HMPREF1162_RS01235.
- Glyceraldehyde 3-phosphate + L-glutamine + D-ribulose 5-phosphate(2-) → L-glutamate + 3 Water + proton + hydrogenphosphate + Pyridoxal 5-phosphate in the cytoplasm. Pyridoxine biosynthesis glutamine amidotransferase (EC 2.4.2.-), encoded by HMPREF1162_RS02635 or HMPREF1162_RS02640.
- ATP + Pyridoxamine → ADP + proton + Pyridoxamine 5-phosphate in the cytoplasm. Pyridoxamine Kinase (EC 2.7.1.35), encoded by HMPREF1162_RS01380.
- ATP + Pyridoxal → ADP + proton + Pyridoxal 5-phosphate in the cytoplasm. Pyridoxal Kinase (EC 2.7.1.35), encoded by HMPREF1162_RS01380.
- ATP + Pyridoxine → ADP + proton + Pyridoxine 5-phosphate in the cytoplasm. Pyridoxine Kinase (EC 2.7.1.35), encoded by HMPREF1162_RS01380.